A KEGG organism pathway
Organism: Shewanella mesophila (Prokaryotes > Bacteria > other Gammaproteobacteria > Shewanella)
The steps and any description are KEGG's general ones. This genome's genes are matched to them by orthology.
Only part of this genome's gene assignments is listed here.

Reactions:
Phosphatidylcholine <=> Arachidonate. Phosphatidylcholine + H2O <=> 1-Acyl-sn-glycero-3-phosphocholine + Arachidonate (R01317, EC 3.1.1.4). Catalysed by phospholipase A1/A2: K0I73_03635.
Leukotriene A4 => Leukotriene B4. Leukotriene A4 + H2O <=> Leukotriene B4 (R03057, EC 3.3.2.6). Catalysed by leukotriene-A4 hydrolase: K0I73_05685.

The pathway described above: Arachidonic acid metabolism - Shewanella mesophila
KEGG pathway smes00590
Class: Metabolism > Lipid metabolism
